Clusters of the STRING functional association network
Organism: Eucalyptus grandis
Each line gives the genes, then the name.

EUGRSUZ_I02710, EUGRSUZ_G02711, EUGRSUZ_F01099, EUGRSUZ_F01461, EUGRSUZ_E02428, EUGRSUZ_C01884 -> Ribosome biogenesis, and Brix domain
A0A058ZZC5, A0A059A0C1, EUGRSUZ_I01409, EUGRSUZ_I01787, EUGRSUZ_I02009, EUGRSUZ_H00962, EUGRSUZ_G00564, EUGRSUZ_G00549, EUGRSUZ_G00565, EUGRSUZ_G02381, EUGRSUZ_F03149, EUGRSUZ_F04470, EUGRSUZ_E02023, EUGRSUZ_E02025, EUGRSUZ_E02021, A0A059CAY0, A0A059CB67, EUGRSUZ_E04363, EUGRSUZ_E04358, A0A059CBK2, EUGRSUZ_B00668, EUGRSUZ_B03192, EUGRSUZ_B03390 -> ATPase-coupled intramembrane lipid transporter activity, and CDC50/LEM3 family
A0A058ZZC5, A0A059A0C1, EUGRSUZ_I02009, EUGRSUZ_G00564, EUGRSUZ_G00549, EUGRSUZ_G00565, EUGRSUZ_G02381, EUGRSUZ_F04470, EUGRSUZ_E02023, EUGRSUZ_E02021, A0A059CAY0, A0A059CB67, EUGRSUZ_E04363, EUGRSUZ_E04358, A0A059CBK2, EUGRSUZ_B00668, EUGRSUZ_B03390 -> ATPase-coupled intramembrane lipid transporter activity, and CDC50/LEM3 family
A0A058ZZC5, A0A059A0C1, EUGRSUZ_G00564, EUGRSUZ_G00549, EUGRSUZ_G00565, EUGRSUZ_F04470, EUGRSUZ_E02023, EUGRSUZ_E02021, A0A059CAY0, A0A059CB67, EUGRSUZ_B03390 -> ATPase-coupled intramembrane lipid transporter activity, and CDC50/LEM3 family
A0A059A0C1, EUGRSUZ_G00564, EUGRSUZ_G00549, EUGRSUZ_G00565, EUGRSUZ_F04470, EUGRSUZ_B03390 -> CDC50/LEM3 family, and Flippase activity
EUGRSUZ_K01911, EUGRSUZ_J01473, EUGRSUZ_J01913, EUGRSUZ_J03144, EUGRSUZ_I00976, EUGRSUZ_H01386, EUGRSUZ_H05054, EUGRSUZ_G02342, EUGRSUZ_G03247, EUGRSUZ_G03249, EUGRSUZ_F01955, EUGRSUZ_E00017, EUGRSUZ_E01258, EUGRSUZ_E01004, EUGRSUZ_D02623, EUGRSUZ_B02256, EUGRSUZ_B02893, EUGRSUZ_B03039, EUGRSUZ_A00502 -> Mixed, incl. Calcium/proton exchanger CAX-like, and Gdt1 family
EUGRSUZ_K01911, EUGRSUZ_J01913, EUGRSUZ_J03144, EUGRSUZ_G03247, EUGRSUZ_G03249, EUGRSUZ_F01955, EUGRSUZ_E00017, EUGRSUZ_E01258, EUGRSUZ_D02623, EUGRSUZ_B02256, EUGRSUZ_B02893, EUGRSUZ_A00502 -> Mixed, incl. Calcium/proton exchanger CAX-like, and CSC1/OSCA1-like, N-terminal transmembrane domain
EUGRSUZ_J01913, EUGRSUZ_J03144, EUGRSUZ_G03249, EUGRSUZ_E00017, EUGRSUZ_E01258 -> Calcium/proton exchanger CAX-like, and CSC1/OSCA1-like, N-terminal transmembrane domain
EUGRSUZ_I00976, EUGRSUZ_H01386, EUGRSUZ_H05054, EUGRSUZ_E01004, EUGRSUZ_B03039 -> Gdt1 family, and Mitochondrion distribution
EUGRSUZ_K01500, EUGRSUZ_F01074, EUGRSUZ_F01078, EUGRSUZ_F03352, EUGRSUZ_D00019 -> Mixed, incl. Polygalacturonase QRT3-like, and Pyridoxamine 5-phosphate oxidase
EUGRSUZ_K00067, EUGRSUZ_K00374, EUGRSUZ_K01546, EUGRSUZ_K03129, EUGRSUZ_J00742, EUGRSUZ_J00700, EUGRSUZ_J01098, EUGRSUZ_J01471, EUGRSUZ_I00503, EUGRSUZ_I00202, EUGRSUZ_I00807, EUGRSUZ_I00863, EUGRSUZ_I00805, A0A059AMU2, EUGRSUZ_I02721, EUGRSUZ_H01015, EUGRSUZ_H01014, EUGRSUZ_H04153, EUGRSUZ_G01688, EUGRSUZ_G01613, EUGRSUZ_F01585, EUGRSUZ_F02068, EUGRSUZ_F02548, EUGRSUZ_F02879, EUGRSUZ_F03336, EUGRSUZ_F03997, EUGRSUZ_F04110, EUGRSUZ_F04386, EUGRSUZ_E04270, EUGRSUZ_E04256, EUGRSUZ_C01580, EUGRSUZ_C02078, EUGRSUZ_C02807, EUGRSUZ_C04399, EUGRSUZ_C04403, EUGRSUZ_B03366, EUGRSUZ_A00099, A0A059DAR8, EUGRSUZ_A00271, A0A059DBS4, EUGRSUZ_A01271, EUGRSUZ_A01805, EUGRSUZ_A02232, EUGRSUZ_A02354, EUGRSUZ_A02922 -> Mixed, incl. Rhomboid-like superfamily, and Rer1 family
EUGRSUZ_K00374, EUGRSUZ_K03129, EUGRSUZ_J00742, EUGRSUZ_J00700, EUGRSUZ_J01098, EUGRSUZ_J01471, EUGRSUZ_I00503, EUGRSUZ_I02721, EUGRSUZ_H01015, EUGRSUZ_H01014, EUGRSUZ_H04153, EUGRSUZ_F02068, EUGRSUZ_F02548, EUGRSUZ_F03997, EUGRSUZ_F04110, EUGRSUZ_F04386, EUGRSUZ_E04270, EUGRSUZ_E04256, EUGRSUZ_C01580, EUGRSUZ_C02807, EUGRSUZ_C04399, EUGRSUZ_C04403, EUGRSUZ_B03366, EUGRSUZ_A00099, EUGRSUZ_A01271, EUGRSUZ_A02232, EUGRSUZ_A02354 -> Mixed, incl. Rhomboid-like superfamily, and NEDD8 ultimate buster 1
EUGRSUZ_K00374, EUGRSUZ_J00742, EUGRSUZ_J00700, EUGRSUZ_J01098, EUGRSUZ_I02721, EUGRSUZ_H01015, EUGRSUZ_H01014, EUGRSUZ_H04153, EUGRSUZ_F04386, EUGRSUZ_C01580, EUGRSUZ_B03366, EUGRSUZ_A00099, EUGRSUZ_A01271, EUGRSUZ_A02232, EUGRSUZ_A02354 -> Rhomboid-like superfamily, and Prolyl oligopeptidase family
EUGRSUZ_J01098, EUGRSUZ_H04153, EUGRSUZ_F04386, EUGRSUZ_A00099, EUGRSUZ_A01271, EUGRSUZ_A02232 -> Rhomboid-like superfamily
EUGRSUZ_K00374, EUGRSUZ_H01015, EUGRSUZ_H01014, EUGRSUZ_B03366, EUGRSUZ_A02354 -> Prolyl oligopeptidase family, and Peptidase M16, middle/third domain
EUGRSUZ_J01471, EUGRSUZ_F04110, EUGRSUZ_E04270, EUGRSUZ_E04256, EUGRSUZ_C04399, EUGRSUZ_C04403 -> Mixed, incl. NEDD8 ultimate buster 1, and Rhomboid family
EUGRSUZ_K00067, EUGRSUZ_K01546, EUGRSUZ_I00202, EUGRSUZ_I00807, EUGRSUZ_I00863, EUGRSUZ_I00805, EUGRSUZ_G01688, EUGRSUZ_G01613, EUGRSUZ_F01585, EUGRSUZ_F02879, EUGRSUZ_F03336, EUGRSUZ_C02078, A0A059DAR8, EUGRSUZ_A00271, A0A059DBS4, EUGRSUZ_A02922 -> Rer1 family, and Notch signaling pathway
EUGRSUZ_K01546, EUGRSUZ_I00202, EUGRSUZ_F02879, A0A059DAR8, EUGRSUZ_A00271 -> Notch signaling pathway
EUGRSUZ_K01212, EUGRSUZ_K02829, EUGRSUZ_K03479, EUGRSUZ_K03362, EUGRSUZ_J02606, EUGRSUZ_I01295, EUGRSUZ_H00916, EUGRSUZ_H02337, EUGRSUZ_H02450, EUGRSUZ_H02888, EUGRSUZ_H04416, EUGRSUZ_H04882, EUGRSUZ_G00349, EUGRSUZ_F02760, EUGRSUZ_F03333, EUGRSUZ_E01101, EUGRSUZ_E02846, EUGRSUZ_A00214, EUGRSUZ_A01543 -> Mixed, incl. Ribosome biogenesis, and Brix domain
EUGRSUZ_K00067, EUGRSUZ_I00807, EUGRSUZ_I00863, EUGRSUZ_G01688, EUGRSUZ_G01613, EUGRSUZ_F01585, EUGRSUZ_F03336, EUGRSUZ_A02922 -> Rer1 family, and Lanthionine synthetase C-like
EUGRSUZ_K01212, EUGRSUZ_K02829, EUGRSUZ_J02606, EUGRSUZ_H00916, EUGRSUZ_H02450, EUGRSUZ_H04416, EUGRSUZ_H04882, EUGRSUZ_G00349, EUGRSUZ_E01101, EUGRSUZ_A01543 -> Mixed, incl. Ribosome biogenesis, and NOP5NT (NUC127) domain
EUGRSUZ_L00423, EUGRSUZ_I00562, EUGRSUZ_I01690, EUGRSUZ_H03743, EUGRSUZ_F00294, EUGRSUZ_E03604, EUGRSUZ_C03289, EUGRSUZ_B00393, EUGRSUZ_B00396, EUGRSUZ_B02784 -> Mixed, incl. L10-interacting MYB domain-containing protein, and Glucose/Sorbosone dehydrogenase
EUGRSUZ_I00562, EUGRSUZ_I01690, EUGRSUZ_C03289, EUGRSUZ_B00393, EUGRSUZ_B00396 -> Mixed, incl. Glucose/Sorbosone dehydrogenase, and RCHY1, zinc-ribbon
EUGRSUZ_K01212, EUGRSUZ_H04416, EUGRSUZ_H04882, EUGRSUZ_G00349, EUGRSUZ_E01101 -> Mixed, incl. PeBoW complex, and NOP5NT (NUC127) domain
EUGRSUZ_L01281, EUGRSUZ_L01253, EUGRSUZ_L01355, EUGRSUZ_I02669, EUGRSUZ_H01037, EUGRSUZ_H01040, A0A059B0U4, EUGRSUZ_H02588, A0A059B153, EUGRSUZ_H02589, EUGRSUZ_H02593, EUGRSUZ_H02590, EUGRSUZ_H03970, EUGRSUZ_G02270, EUGRSUZ_G02227, EUGRSUZ_G03248, EUGRSUZ_G03178, EUGRSUZ_F01693, EUGRSUZ_F01604, EUGRSUZ_F02411, EUGRSUZ_F02431, EUGRSUZ_F02433, EUGRSUZ_E00331, EUGRSUZ_E02144, EUGRSUZ_E02759, EUGRSUZ_D01188, EUGRSUZ_D02562, EUGRSUZ_C00272, EUGRSUZ_C00137, EUGRSUZ_C00524, EUGRSUZ_C00290, EUGRSUZ_C00312, EUGRSUZ_C00306, EUGRSUZ_C00899, EUGRSUZ_C03050, EUGRSUZ_B00015, EUGRSUZ_B02994, EUGRSUZ_B03725, EUGRSUZ_B03829, EUGRSUZ_B04006, EUGRSUZ_A01961, EUGRSUZ_A01714, EUGRSUZ_A01969, EUGRSUZ_A01962, EUGRSUZ_A02122 -> Mixed, incl. Calcium-dependent phospholipid binding, and Thioredoxin-like fold
EUGRSUZ_L01253, EUGRSUZ_L01355, EUGRSUZ_I02669, EUGRSUZ_H01037, EUGRSUZ_H01040, EUGRSUZ_G02270, EUGRSUZ_G02227, EUGRSUZ_F02411, EUGRSUZ_F02431, EUGRSUZ_F02433, EUGRSUZ_E02144, EUGRSUZ_E02759, EUGRSUZ_C00272, EUGRSUZ_C00524, EUGRSUZ_C00290, EUGRSUZ_C00312, EUGRSUZ_C00306, EUGRSUZ_C00899, EUGRSUZ_C03050, EUGRSUZ_B00015, EUGRSUZ_B02994, EUGRSUZ_B03725, EUGRSUZ_B03829, EUGRSUZ_B04006, EUGRSUZ_A01961, EUGRSUZ_A01714, EUGRSUZ_A01969, EUGRSUZ_A01962, EUGRSUZ_A02122 -> Mixed, incl. Annexin, and Transmembrane protein 42
EUGRSUZ_L01355, EUGRSUZ_I02669, EUGRSUZ_H01037, EUGRSUZ_G02270, EUGRSUZ_G02227, EUGRSUZ_F02411, EUGRSUZ_F02431, EUGRSUZ_F02433, EUGRSUZ_E02759, EUGRSUZ_C00290, EUGRSUZ_C00312, EUGRSUZ_C00306, EUGRSUZ_C00899, EUGRSUZ_B00015, EUGRSUZ_B03725, EUGRSUZ_A01714, EUGRSUZ_A02122 -> Mixed, incl. Annexin, and EXPERA domain
EUGRSUZ_L01355, EUGRSUZ_I02669, EUGRSUZ_G02227, EUGRSUZ_F02411, EUGRSUZ_F02431, EUGRSUZ_F02433, EUGRSUZ_E02759, EUGRSUZ_C00899, EUGRSUZ_B00015, EUGRSUZ_B03725, EUGRSUZ_A01714, EUGRSUZ_A02122 -> Annexin, and EXPERA domain
EUGRSUZ_L01355, EUGRSUZ_I02669, EUGRSUZ_F02411, EUGRSUZ_E02759, EUGRSUZ_B03725, EUGRSUZ_A01714, EUGRSUZ_A02122 -> Mixed, incl. Annexin, and EXPERA domain
EUGRSUZ_C03050, EUGRSUZ_B02994, EUGRSUZ_B03829, EUGRSUZ_B04006, EUGRSUZ_A01961, EUGRSUZ_A01969, EUGRSUZ_A01962 -> Mixed, incl. Mitochondrial fission ELM1, and Plant galacturonosyltransferase GAUT
EUGRSUZ_L01281, A0A059B0U4, A0A059B153, EUGRSUZ_H02593, EUGRSUZ_G03248, EUGRSUZ_F01693, EUGRSUZ_F01604, EUGRSUZ_E00331, EUGRSUZ_D01188, EUGRSUZ_C00137 -> Thioredoxin-like fold, and Villin headpiece
EUGRSUZ_L01281, EUGRSUZ_G03248, EUGRSUZ_F01693, EUGRSUZ_F01604, EUGRSUZ_C00137 -> Thioredoxin-like, and Villin headpiece
EUGRSUZ_L01902, EUGRSUZ_K00323, EUGRSUZ_K01927, EUGRSUZ_K03265, EUGRSUZ_K03470, EUGRSUZ_I01607, EUGRSUZ_I01609, EUGRSUZ_I01961, EUGRSUZ_H00163, A0A059AU12, EUGRSUZ_H00164, EUGRSUZ_H00165, EUGRSUZ_H00141, EUGRSUZ_H00422, EUGRSUZ_H00162, EUGRSUZ_H00140, EUGRSUZ_H00161, EUGRSUZ_H01152, EUGRSUZ_H01414, EUGRSUZ_H03016, EUGRSUZ_H02499, EUGRSUZ_H03064, EUGRSUZ_H03067, EUGRSUZ_H03068, EUGRSUZ_H03069, EUGRSUZ_H03420, EUGRSUZ_H03062, EUGRSUZ_G01466, EUGRSUZ_G02378, EUGRSUZ_F00816, EUGRSUZ_F01018, EUGRSUZ_F00987, EUGRSUZ_F01810, EUGRSUZ_F01811, EUGRSUZ_F01809, EUGRSUZ_F01808, EUGRSUZ_F03590, EUGRSUZ_F04367, EUGRSUZ_E01678, EUGRSUZ_E01704, EUGRSUZ_E03924, EUGRSUZ_D00620, EUGRSUZ_D02037, EUGRSUZ_D02493, EUGRSUZ_C01177, EUGRSUZ_C01747, EUGRSUZ_C02022, EUGRSUZ_C02414, EUGRSUZ_C02416, EUGRSUZ_C03609, EUGRSUZ_C03390, EUGRSUZ_C04220, EUGRSUZ_B01557, EUGRSUZ_B02155, EUGRSUZ_B03070, EUGRSUZ_B03285, EUGRSUZ_A01323, EUGRSUZ_A02582, EUGRSUZ_A02581, EUGRSUZ_A02968 -> Mixed, incl. Phosphate ion transport, and SPX domain-containing protein
EUGRSUZ_L01902, EUGRSUZ_K00323, EUGRSUZ_K03265, EUGRSUZ_I01961, EUGRSUZ_H00163, A0A059AU12, EUGRSUZ_H00164, EUGRSUZ_H00165, EUGRSUZ_H00141, EUGRSUZ_H00422, EUGRSUZ_H00162, EUGRSUZ_H00140, EUGRSUZ_H00161, EUGRSUZ_H01152, EUGRSUZ_H01414, EUGRSUZ_H03016, EUGRSUZ_H02499, EUGRSUZ_H03064, EUGRSUZ_H03067, EUGRSUZ_H03420, EUGRSUZ_H03062, EUGRSUZ_G01466, EUGRSUZ_G02378, EUGRSUZ_F00816, EUGRSUZ_F01018, EUGRSUZ_F00987, EUGRSUZ_F01810, EUGRSUZ_F01811, EUGRSUZ_F01809, EUGRSUZ_F01808, EUGRSUZ_E03924, EUGRSUZ_D00620, EUGRSUZ_D02037, EUGRSUZ_D02493, EUGRSUZ_C01177, EUGRSUZ_C01747, EUGRSUZ_C02022, EUGRSUZ_C02414, EUGRSUZ_C02416, EUGRSUZ_C03609, EUGRSUZ_C03390, EUGRSUZ_C04220, EUGRSUZ_B01557, EUGRSUZ_B02155, EUGRSUZ_B03070, EUGRSUZ_B03285, EUGRSUZ_A01323, EUGRSUZ_A02968 -> Mixed, incl. Phosphate ion transport, and SPX domain-containing protein
EUGRSUZ_L01902, EUGRSUZ_K00323, EUGRSUZ_K03265, EUGRSUZ_H00163, EUGRSUZ_H00164, EUGRSUZ_H00165, EUGRSUZ_H00422, EUGRSUZ_H00162, EUGRSUZ_H00161, EUGRSUZ_H01414, EUGRSUZ_H02499, EUGRSUZ_H03064, EUGRSUZ_H03067, EUGRSUZ_H03420, EUGRSUZ_H03062, EUGRSUZ_G01466, EUGRSUZ_F01018, EUGRSUZ_F01810, EUGRSUZ_F01809, EUGRSUZ_F01808, EUGRSUZ_E03924, EUGRSUZ_C01747, EUGRSUZ_C02022, EUGRSUZ_B01557, EUGRSUZ_B03285, EUGRSUZ_A02968 -> Mixed, incl. Phosphate permease, and Phosphate transport
EUGRSUZ_L01902, EUGRSUZ_K00323, EUGRSUZ_K03265, EUGRSUZ_H00163, EUGRSUZ_H00165, EUGRSUZ_H00161, EUGRSUZ_H01414, EUGRSUZ_H02499, EUGRSUZ_H03064, EUGRSUZ_H03067, EUGRSUZ_H03420, EUGRSUZ_G01466, EUGRSUZ_F01018, EUGRSUZ_F01810, EUGRSUZ_F01809, EUGRSUZ_F01808, EUGRSUZ_E03924, EUGRSUZ_C01747, EUGRSUZ_B01557, EUGRSUZ_B03285, EUGRSUZ_A02968 -> Mixed, incl. Phosphate permease, and Phosphate transport
EUGRSUZ_L01902, EUGRSUZ_K03265, EUGRSUZ_H00165, EUGRSUZ_H01414, EUGRSUZ_H02499, EUGRSUZ_H03064, EUGRSUZ_H03067, EUGRSUZ_H03420, EUGRSUZ_G01466, EUGRSUZ_F01810, EUGRSUZ_F01808, EUGRSUZ_E03924, EUGRSUZ_C01747, EUGRSUZ_B01557, EUGRSUZ_B03285, EUGRSUZ_A02968 -> Mixed, incl. Phosphate permease, and Phosphate transport
EUGRSUZ_L01902, EUGRSUZ_H00165, EUGRSUZ_H01414, EUGRSUZ_H02499, EUGRSUZ_H03064, EUGRSUZ_H03067, EUGRSUZ_H03420, EUGRSUZ_G01466, EUGRSUZ_E03924, EUGRSUZ_B01557, EUGRSUZ_B03285 -> Phosphate permease, and Phosphate transport
EUGRSUZ_L01902, EUGRSUZ_H02499, EUGRSUZ_H03064, EUGRSUZ_G01466, EUGRSUZ_E03924, EUGRSUZ_B03285 -> Phosphate transport, and Solute carrier family 13
EUGRSUZ_I01961, A0A059AU12, EUGRSUZ_H00141, EUGRSUZ_H00140, EUGRSUZ_H01152, EUGRSUZ_H03016, EUGRSUZ_G02378, EUGRSUZ_F00816, EUGRSUZ_F01811, EUGRSUZ_D00620, EUGRSUZ_D02037, EUGRSUZ_D02493, EUGRSUZ_C01177, EUGRSUZ_C02414, EUGRSUZ_C02416, EUGRSUZ_C03609, EUGRSUZ_C04220, EUGRSUZ_B02155, EUGRSUZ_B03070, EUGRSUZ_A01323 -> SPX domain, and Venom allergen 5-like
